# PPAR signaling pathway - Apteryx rowi (Okarito brown kiwi)
KEGG pathway arow03320
Organism: Apteryx rowi (Okarito brown kiwi) (Eukaryotes > Animals > Birds > Palaeognathae)
Projected from a reference pathway through KEGG orthologs, so not all of it need apply to this organism.
Class: Organismal Systems > Endocrine system

Peroxisome proliferator-activated receptors (PPARs) are nuclear hormone receptors that are activated by fatty acids and their derivatives. PPAR has three subtypes (PPARalpha, beta/delta, and gamma) showing different expression patterns in vertebrates. Each of them is encoded in a separate gene and binds fatty acids and eicosanoids. PPARalpha plays a role in the clearance of circulating or cellular lipids via the regulation of gene expression involved in lipid metabolism in liver and skeletal muscle. PPARbeta/delta is involved in lipid oxidation and cell proliferation. PPARgamma promotes adipocyte differentiation to enhance blood glucose uptake.

[Interactions and regulation (reference wiring, genes placed by orthology)]
- Leukotriene B4/8(S)-HETE activates PPARA by phosphorylation.
- 9-cis-Retinoic acid activates RXRA/RXRG/112962246 [RXRB] by phosphorylation.
- The complex of PPARA + RXRA/RXRG/112962246 [RXRB] induces expression of HMGCS1/HMGCS2, APOA1, APOC3, APOA5, PLTP, ME3/ME1, SCD5/SCD, 112978021 [FADS2], 112960451 [CYP7A1], NR1H3, DBI, FABP1, SLC27A1/SLC27A4, LPL, ACSL3 group (ACSL3, ACSL6, ACSL4, ACSL5, ACSL1, ACSBG2, ACSBG1, 112976208 [ACSBG]), EHHADH, ACAA1, SCP2, ACOX1/ACOX3/ACOX2, CPT1A/CPT1B, CPT2, ACADM and ANGPTL4.
- The complex of PPARD + RXRA/RXRG/112962246 [RXRB] induces expression of FABP3, CPT1A/CPT1B, ACADL, LPL, ACOX1/ACOX3/ACOX2, ANGPTL4, ILK and PDPK1.
- 9(S)-HODE/13(S)-HODE activates PPARG by phosphorylation.
- The complex of PPARG + RXRA/RXRG/112962246 [RXRB] induces expression of SCD5/SCD, NR1H3, 112972033 [CYP27A1], SLC27A1/SLC27A4, CD36, LPL, ACSL3 group, CPT1A/CPT1B, ANGPTL4, PLIN1/PLIN2, 112973462 [FABP4], ADIPOQ, SORBS1, 112971957 [MMP1], PCK1/112962298 [pckA], 112976154 [AQP7] and GK.

[Genes]
- CD36 (112967582): platelet glycoprotein 4 [K06259]
- SLC27A1 (112976967): long-chain fatty acid transport protein 1 isoform X1 [K08745; EC 6.2.1.-]
- SLC27A4 (112963028): long-chain fatty acid transport protein 4 isoform X1 [K08745; EC 6.2.1.-]
- 112962744: very long-chain acyl-CoA synthetase-like [K08746; EC 6.2.1.-, 6.2.1.3]
- SLC27A2 (112963537): very long-chain acyl-CoA synthetase [K08746; EC 6.2.1.-, 6.2.1.3]
- 112961626: long-chain fatty acid transport protein 6-like [K08749]
- 112961627: long-chain fatty acid transport protein 6-like [K08749]
- FABP1 (112965556): fatty acid-binding protein, liver [K08750]
- FABP2 (112973488): LOW QUALITY PROTEIN: fatty acid-binding protein, intestinal [K08751]
- FABP3 (112971163): fatty acid-binding protein, heart [K08752]
- 112973462: fatty acid-binding protein, adipocyte [K08753]
- FABP5 (112973457): fatty acid-binding protein 5 isoform X1 [K08754]
- FABP6 (112978180): gastrotropin isoform X1 [K08755]
- FABP7 (112967817): fatty acid-binding protein, brain isoform X1 [K08756]
- PPARA (112977684): peroxisome proliferator-activated receptor alpha isoform X1 [K07294]
- RXRA (112964328): retinoic acid receptor RXR-alpha isoform X1 [K08524]
- 112962246: retinoic acid receptor RXR-beta-A-like [K08525]
- RXRG (112975063): retinoic acid receptor RXR-gamma [K08526]
- PPARD (112961474): peroxisome proliferator-activated receptor delta isoform X1 [K04504]
- PPARG (112966385): peroxisome proliferator-activated receptor gamma [K08530]
- HMGCS1 (112964620): hydroxymethylglutaryl-CoA synthase, cytoplasmic isoform X1 [K01641; EC 2.3.3.10]
- HMGCS2 (112977163): hydroxymethylglutaryl-CoA synthase, mitochondrial [K01641; EC 2.3.3.10]
- APOA1 (112962097): apolipoprotein A-I [K08757]
- APOC3 (112962098): apolipoprotein C-III [K08759]
- APOA5 (112962051): apolipoprotein A-V [K09025]
- PLTP (112974386): phospholipid transfer protein [K08761]
- ME3 (112976842): NADP-dependent malic enzyme, mitochondrial [K00029; EC 1.1.1.40]
- ME1 (112972961): NADP-dependent malic enzyme isoform X1 [K00029; EC 1.1.1.40]
- 112978021: fatty acid desaturase 2-like isoform X1 [K10226; EC 1.14.19.3]
- SCD5 (112967372): stearoyl-CoA desaturase 5 [K00507; EC 1.14.19.1]
- SCD (112967516): acyl-CoA desaturase [K00507; EC 1.14.19.1]
- 112960451: cholesterol 7-alpha-monooxygenase [K00489; EC 1.14.14.23]
- NR1H3 (112973929): oxysterols receptor LXR-alpha isoform X1 [K08536]
- 112972033: sterol 26-hydroxylase, mitochondrial [K00488; EC 1.14.15.15]
- DBI (112971252): acyl-CoA-binding protein [K08762]
- LPL (112972260): lipoprotein lipase [K01059; EC 3.1.1.34]
- ACSL3 (112969600): long-chain-fatty-acid--CoA ligase 3 [K01897; EC 6.2.1.3]
- ACSL6 (112964732): long-chain-fatty-acid--CoA ligase 6 isoform X1 [K01897; EC 6.2.1.3]
- ACSL4 (112977302): long-chain-fatty-acid--CoA ligase 4 isoform X1 [K01897; EC 6.2.1.3]
- ACSL5 (112967997): long-chain-fatty-acid--CoA ligase 5 [K01897; EC 6.2.1.3]
- ACSL1 (112974755): long-chain-fatty-acid--CoA ligase 1 isoform X1 [K01897; EC 6.2.1.3]
- 112976208: long-chain-fatty-acid--CoA ligase ACSBG2-like [K15013; EC 6.2.1.3]
- ACSBG2 (112972323): long-chain-fatty-acid--CoA ligase ACSBG2 isoform X1 [K15013; EC 6.2.1.3]
- ACSBG1 (112967252): long-chain-fatty-acid--CoA ligase ACSBG1 [K15013; EC 6.2.1.3]
- EHHADH (112970787): LOW QUALITY PROTEIN: peroxisomal bifunctional enzyme [K07514; EC 4.2.1.17, 1.1.1.35, 5.3.3.8]
- ACAA1 (112969277): 3-ketoacyl-CoA thiolase, peroxisomal isoform X1 [K07513; EC 2.3.1.16]
- SCP2 (112976010): non-specific lipid-transfer protein isoform X1 [K08764; EC 2.3.1.176]
- ACOX1 (112977711): peroxisomal acyl-coenzyme A oxidase 1 isoform X1 [K00232; EC 1.3.3.6]
- ACOX3 (112960490): peroxisomal acyl-coenzyme A oxidase 3 isoform X1 [K00232; EC 1.3.3.6]
- ACOX2 (112976606): peroxisomal acyl-coenzyme A oxidase 2 [K10214; EC 1.17.99.3]
- CPT1A (112973785): carnitine O-palmitoyltransferase 1, liver isoform isoform X1 [K08765; EC 2.3.1.21]
- CPT1B (112968680): carnitine O-palmitoyltransferase 1, muscle isoform [K19523; EC 2.3.1.21]
- CPT2 (112975973): carnitine O-palmitoyltransferase 2, mitochondrial isoform X1 [K08766; EC 2.3.1.21]
- ACADL (112976587): long-chain specific acyl-CoA dehydrogenase, mitochondrial [K00255; EC 1.3.8.8]
- ACADM (112970280): medium-chain specific acyl-CoA dehydrogenase, mitochondrial isoform X1 [K00249; EC 1.3.8.7]
- ANGPTL4 (112967629): angiopoietin-related protein 4 [K08767]
- SORBS1 (112961038): sorbin and SH3 domain-containing protein 1 [K06086]
- PLIN1 (112963516): perilipin-1 [K08768]
- PLIN2 (112969816): perilipin-2 isoform X1 [K17284]
- ADIPOQ (112972906): LOW QUALITY PROTEIN: adiponectin [K07296]
- 112971957: interstitial collagenase-like [K01388; EC 3.4.24.7]
- ILK (112964941): integrin-linked protein kinase [K06272; EC 2.7.11.1]
- PDPK1 (112975524): 3-phosphoinositide-dependent protein kinase 1 isoform X1 [K06276; EC 2.7.11.1]
- PCK1 (112977932): phosphoenolpyruvate carboxykinase, cytosolic [GTP] [K01596; EC 4.1.1.32]
- 112962298: phosphoenolpyruvate carboxykinase [GTP], mitochondrial-like [K01596; EC 4.1.1.32]
- GK (112967669): glycerol kinase isoform X1 [K00864; EC 2.7.1.30]
- 112976154: aquaporin-7-like [K08771]
